TRNA-queuosine biosynthesis in Streptococcus equi subsp. zooepidemicus H70

Class: tRNA modification. Proteins placed by automatic annotation (unreviewed entries).

Member: S-adenosylmethionine:tRNA ribosyltransferase-isomerase (EC 2.4.99.17). Genes: queA (SZO_13400, C0MCU2)
  7-aminomethyl-7-carbaguanosine(34) in tRNA + S-adenosyl-L-methionine = epoxyqueuosine(34) in tRNA + adenine + L-methionine + 2 H(+) [RHEA:32155]
Member: epoxyqueuosine reductase (EC 1.17.99.6). Genes: queH (SZO_17460, C0MFH8)
  epoxyqueuosine(34) in tRNA + AH2 = queuosine(34) in tRNA + A + H2O [RHEA:32159]
